# Arginine and proline metabolism - Vagococcus hydrophili
KEGG pathway vhy00330
Organism: Vagococcus hydrophili (Prokaryotes > Bacteria > Bacilli > Vagococcus)
Projected from a reference pathway through KEGG orthologs, so not all of it need apply to this organism.
Class: Metabolism > Amino acid metabolism

## Proline biosynthesis, glutamate => proline (module M00015, complete in this genome)
(1) L-Glutamate => L-Glutamyl 5-phosphate. ATP + L-Glutamate <=> ADP + L-Glutamyl 5-phosphate (R00239, EC 2.7.2.11). Catalysed by glutamate 5-kinase: proB (G7082_07660).
(2) L-Glutamyl 5-phosphate => L-Glutamate 5-semialdehyde. L-Glutamate 5-semialdehyde + Orthophosphate + NADP+ <=> L-Glutamyl 5-phosphate + NADPH + H+ (R03313, EC 1.2.1.41). Catalysed by glutamate-5-semialdehyde dehydrogenase: G7082_07655.
(3) L-Glutamate 5-semialdehyde <=> (S)-1-Pyrroline-5-carboxylate. L-Glutamate 5-semialdehyde <=> (S)-1-Pyrroline-5-carboxylate + H2O (R03314). Non-enzymatic.
(4) (S)-1-Pyrroline-5-carboxylate <=> L-Proline. L-Proline + NADP+ <=> (S)-1-Pyrroline-5-carboxylate + NADPH + H+ (R01251, EC 1.5.1.2). Catalysed by pyrroline-5-carboxylate reductase: proC (G7082_14210).

## Further reactions
  N4-Acetylaminobutanal => 4-Acetamidobutanoate. N4-Acetylaminobutanal + NAD+ + H2O <=> 4-Acetamidobutanoate + NADH + H+ (R05050, EC 1.2.1.3). Catalysed by aldehyde dehydrogenase (NAD+): G7082_14245, G7082_00480.
  (S)-1-Pyrroline-5-carboxylate <=> L-Proline. L-Proline + NAD+ <=> (S)-1-Pyrroline-5-carboxylate + NADH + H+ (R01248, EC 1.5.1.2). Catalysed by pyrroline-5-carboxylate reductase: proC.
  4-Guanidinobutanamide => 4-Guanidinobutanoate. 4-Guanidinobutanamide + H2O <=> 4-Guanidinobutanoate + Ammonia (R03180, EC 3.5.1.4). Catalysed by amidase: G7082_13795.
  4-Aminobutyraldehyde => 4-Aminobutanoate. 4-Aminobutyraldehyde + NADP+ + H2O <=> 4-Aminobutanoate + NADPH + H+ (R01986, EC 1.2.1.3). Catalysed by aldehyde dehydrogenase (NAD+): G7082_14245, G7082_00480.
  4-Aminobutyraldehyde => 4-Aminobutanoate. 4-Aminobutyraldehyde + NAD+ + H2O <=> 4-Aminobutanoate + NADH + H+ (R02549, EC 1.2.1.3). Catalysed by aldehyde dehydrogenase (NAD+): G7082_14245, G7082_00480.
  Putrescine => N-Acetylputrescine. Acetyl-CoA + Putrescine <=> CoA + N-Acetylputrescine (R01154, EC 2.3.1.57). Catalysed by diamine N-acetyltransferase: G7082_09625.
  L-1-Pyrroline-3-hydroxy-5-carboxylate => Hydroxyproline. Hydroxyproline + NAD+ <=> L-1-Pyrroline-3-hydroxy-5-carboxylate + NADH + H+ (R03291, EC 1.5.1.2). Catalysed by pyrroline-5-carboxylate reductase: proC.
  L-1-Pyrroline-3-hydroxy-5-carboxylate => Hydroxyproline. Hydroxyproline + NADP+ <=> L-1-Pyrroline-3-hydroxy-5-carboxylate + NADPH + H+ (R03293, EC 1.5.1.2). Catalysed by pyrroline-5-carboxylate reductase: proC.
  L-Proline <=> D-Proline (R01255, EC 5.1.1.4). Catalysed by proline racemase: G7082_09820.
  D-Proline => 5-Aminopentanoate. 5-Aminopentanoate <=> D-Proline (R02825, EC 1.21.4.1, 1.4.1.12). Catalysed by D-proline reductase (dithiol) PrdA: prdA (G7082_09795); D-proline reductase (dithiol) PrdB: prdB (G7082_09805); 2,4-diaminopentanoate dehydrogenase: G7082_14535.
  Peptide => L-Proline. Peptide + H2O <=> L-Proline + Peptide (R00135, EC 3.4.11.5). Catalysed by proline iminopeptidase: G7082_00320.

## Modules complete in this genome
  Proline biosynthesis, glutamate => proline (M00015)
